Glycerophospholipid metabolism in Streptococcus varani

Class: Membrane lipid metabolism. Proteins placed by automatic annotation (unreviewed entries).

Member: glycerol-3-phosphate dehydrogenase [NAD(P)(+)] (EC 1.1.1.94); glycerol-3-phosphate dehydrogenase (NAD(+)) (EC 1.1.1.8). Genes: gpsA (BN1356_00070, A0A0E4H320)
  sn-glycerol 3-phosphate + NAD(+) = dihydroxyacetone phosphate + NADH + H(+) [RHEA:11092]
  sn-glycerol 3-phosphate + NADP(+) = dihydroxyacetone phosphate + NADPH + H(+) [RHEA:11096]
